Glycerol degradation I

Organism: Arabidopsis thaliana
Source: Plant Reactome R-ATH-1119321; GO: glycerol catabolic process (GO:0019563)

Inferred computationally, by protein orthology, from the curated rice pathway; names of forms and residue numbers follow that pathway's proteins.

Part of: Carbohydrate metabolism

Steps in order:

Step 1. Glycerol kinase
Inputs: ATP + Glycerol
Outputs: ADP + G3P
Takes place in: cytosol
Catalyst: glycerol kinase, glycerol kinase activity (EC 2.7.1.30)
Where:
  G3P = sn-glycerol 3-phosphate(2-)
  glycerol kinase = any of NHO1, AT4G30310
Leads to: step 2

Step 2. Glycerol-3-phosphate dehydrogenase
Inputs: G3P + ubiquinone
Outputs: DHAP + ubiquinol
Takes place in: cytosol
Catalyst: SDP6, glycerol-3-phosphate dehydrogenase (quinone) activity (EC 1.1.5.3)
Where:
  ubiquinone = ubiquinones
  DHAP = glycerone phosphate(2-)

Genes (3): AT4G30310, NHO1, SDP6